EMBL GEMs Millisia brevis NBRC 105863: Tyrosine metabolism
Organism: Millisia brevis NBRC 105863
3 reactions and 2 genes.
The model file names no subsystems; reactions are grouped by the subsystem or pathway that their identifiers have in BiGG, VMH, KEGG or MetaCyc, so a group may be only a fragment of its pathway.

- 5-Carboxymethyl-2-hydroxymuconate -> 5-Carboxy-2-oxohept-3-enedioate in the cytosol. 5 carboxymethyl 2 hydroxymuconate delta isomerase (EC 5.3.3.10), no gene assigned.
- 2-Hydroxyhepta-2-4-dienedioate <-> 2-Oxohept-3-ene-1,7-dioate in the cytosol. 2-hydroxyhepta-2,4-diene-1,7-dioate isomerase, encoded by WP_066912674.1.
- H2O + 2-Oxohept-3-ene-1,7-dioate -> 2,4-Dihydroxyhept-2-enedioate in the cytosol. 2-oxo-hept-3-ene-1,7-dioate hydratase (EC 4.2.1.-), encoded by WP_066906588.1.

Genes: WP_066912674.1, WP_066906588.1